Organism: Chlamydomonas reinhardtii
Source: MapMan bin assignment (MapMan 3, JGI v5.5)

Subgroup 1 (5):
- CHLRE_12g530300v5 (uncharacterized protein)
- CHLRE_02g095122v5 (uncharacterized protein)
- CHLRE_14g616100v5 (uncharacterized protein)
- CHLRE_07g315700v5 (uncharacterized protein)
- CHLRE_02g092250v5 (uncharacterized protein)

Cyclophilins (5):
CHLRE_17g735283v5 CHLRE_06g307800v5 CHLRE_14g628450v5 CHLRE_02g080850v5 CHLRE_13g603950v5

FKBPs;PS (1):
CHLRE_13g577850v5

Subgroup 4 (1):
CHLRE_03g189800v5

FKBPs (2):
CHLRE_10g454250v5, CHLRE_12g534700v5

MapMan bin: protein > folding > immunophilins (IMM)
Identifier: 29.6.3
Parent bin: protein > folding
Child terms with annotated genes: protein > folding > immunophilins (IMM) > FKBPs;protein (5); protein > folding > immunophilins (IMM) > cyclophilins (5); protein > folding > immunophilins (IMM) > FKBPs;PS (1); protein > folding > immunophilins (IMM) > cyclophilins;protein (1); protein > folding > immunophilins (IMM) > FKBPs (2)
